Organism: Mus musculus (translated from human by orthology)
Evidence: text mining, prediction, high-throughput screens or automatic expansion of pathway diagrams; not curated as such by hand

Text-mined or predicted regulation:
- E2f4 (Transcription factor E2F4) regulates transcription of [this gene product] [ARACNe-GTEx, HTRIdb, PAZAR, DoRothEA confidence D; PMID 17531812]
- Transcription factors without a cited paper, each regulates transcription of [this gene product]: E2f1, Esr1, Gata3 [PAZAR, DoRothEA confidence D]; Max, Nfe2, Usf1, Usf2 [ENCODE-proximal]

Target: 2310022A10Rik
Identifier: A0A087WPA4